L-valine degradation in Paraburkholderia acidiphila

Class: Amino-acid degradation. Proteins placed by automatic annotation (unreviewed entries).

Member: 3-hydroxyisobutyrate dehydrogenase (EC 1.1.1.31). Genes: mmsB (FAZ97_17705, A0A7Z2JAJ4)
  3-hydroxy-2-methylpropanoate + NAD(+) = 2-methyl-3-oxopropanoate + NADH + H(+) [RHEA:17681]
